# Escherichia coli K_EC180

Carbohydrate-active enzymes of this genome, by CAZy family (locus or protein name [GenBank protein]).
Taxonomy ID: 562
Lineage: cellular organisms; Bacteria; Pseudomonadati; Pseudomonadota; Gammaproteobacteria; Enterobacterales; Enterobacteriaceae; Escherichia
Glycoside Hydrolases (GH) in 42 proteins; GlycosylTransferases (GT) in 40 proteins; Carbohydrate Esterases (CE) in 6 proteins; Carbohydrate-Binding Modules (CBM) in 8 proteins

GH1 (3): IGX36_05410 (AscB) [QOH89535.1]; IGX36_04300 (BglA) [QOH89341.1]; IGX36_12305 [QOH90724.1]
GH2 (3): IGX36_18710 (LacZ) [QOH87591.1]; IGX36_11805 (UidA) [QOH90640.1]; IGX36_03185 (EbgA) [QOH89143.1]
GH3 (2): IGX36_08830 (BglX) [QOH90132.1]; IGX36_14460 (NagZ) [QOH86866.1]
GH4 (3): IGX36_22105 (MelA) [QOH88177.1]; IGX36_00105 [QOH88587.1]; IGX36_11090 (CelF) [QOH90519.1]
GH13 (3): IGX36_21380 (TreC) [QOH88045.1]; IGX36_10105 (AmyA) [QOH90343.1]; IGX36_00755 (MalS) [QOH88698.1]
GH19 (1): IGX36_06670 [QOH89750.1]
GH23 (5): IGX36_03970 (MltC) [QOH90760.1]; IGX36_14085 (EmtA) [QOH86803.1]; IGX36_20525 (SltY) [QOH87905.1]; IGX36_06235 (MltF) [QOH89674.1]; IGX36_16515 [QOH87212.1]
GH23+CBM50+CBM50 (1): IGX36_19395 (MltD) [QOH87705.1]
GH24 (1): IGX36_12145 [QOH90698.1]
GH25 (1): IGX36_09025 [QOH90167.1]
GH31 (2): IGX36_00305 (YicI) [QOH88619.1]; IGX36_23480 (YihQ) [QOH88417.1]
GH32 (1): IGX36_07410 (CscA) [QOH89875.1]
GH37 (1): IGX36_01005 [QOH88742.1]
GH63 (1): IGX36_03165 (YgjK) [QOH89139.1]
GH65 (1): IGX36_13190 (YcjT) [QOH86651.1]
GH73 (2): IGX36_00760 [QOH88699.1]; IGX36_14585 (FlgJ) [QOH86889.1]
GH77 (1): IGX36_01595 (MalQ) [QOH88850.1]
GH102 (1): IGX36_04910 (MltA) [QOH89444.1]
GH103 (1): IGX36_05485 (MltB) [QOH89549.1]
GH186 (2): IGX36_14745 (MdoG) [QOH90862.1]; IGX36_12800 (OpgD) [QOH86584.1]
GHnc (2): IGX36_04700 [QOH89410.1]; IGX36_14510 (YceG) [QOH86874.1]
GT2 (8): IGX36_08220 (ArnC) [QOH90017.1]; IGX36_00540 (WaaH) [QOH88662.1]; IGX36_14740 (MdoH) [QOH86919.1]; IGX36_09225 (WcaA) [QOH90203.1]; IGX36_18630 [QOH87578.1]; IGX36_09245 (WcaE) [QOH90207.1]; IGX36_07500 [QOH89885.1]; IGX36_09340 [QOH90224.1]
GT4 (6): IGX36_03835 [QOH89262.1]; IGX36_09270 (WcaI) [QOH90211.1]; IGX36_00475 [QOH88651.1]; IGX36_09300 (WcaL) [QOH90217.1]; IGX36_09235 (WcaC) [QOH90205.1]; IGX36_09355 [QOH90226.1]
GT5 (1): IGX36_01510 (GlgA) [QOH88836.1]
GT8 (1): IGX36_00500 [QOH88654.1]
GT9 (3): IGX36_00515 (RfaC) [QOH88657.1]; IGX36_00470 (RfaQ) [QOH88650.1]; IGX36_00520 (RfaF) [QOH88658.1]
GT19 (1): IGX36_19545 (LpxB) [QOH87729.1]
GT20 (1): IGX36_10265 (OtsA) [QOH90368.1]
GT25 (1): IGX36_00505 [QOH88655.1]
GT26 (1): IGX36_23910 (RffM) [QOH88491.1]
GT28 (1): IGX36_19995 (MurG) [QOH87810.1]
GT30 (1): IGX36_00465 (WaaA) [QOH88649.1]
GT35 (2): IGX36_01590 (MalP) [QOH88849.1]; IGX36_01515 (GlgP) [QOH88837.1]
GT51 (4): IGX36_19705 (MrcB) [QOH87758.1]; IGX36_06435 (PbpC) [QOH89711.1]; IGX36_01695 (MrcA) [QOH88870.1]; IGX36_02545 (MtgA) [QOH89025.1]
GT56 (1): IGX36_23920 (RffT) [QOH88493.1]
GT83 (1): IGX36_08205 (ArnT) [QOH90014.1]
GT107+GT107 (1): IGX36_03850 [QOH89264.1]
GT119 (2): IGX36_17285 (MrdB) [QOH87333.1]; IGX36_20000 (FtsW) [QOH87811.1]
GT120 (1): IGX36_23915 (WzyE) [QOH88492.1]
GT121 (1): IGX36_00510 [QOH88656.1]
GTnc (2): IGX36_17635 (NrfB) [QOH87399.1]; IGX36_09350 [QOH90805.1]
CE4+GH153 (1): IGX36_15005 (PgaB) [QOH86948.1]
CE8 (1): IGX36_16605 [QOH87225.1]
CE9 (2): IGX36_02900 (NagA) [QOH89091.1]; IGX36_17135 (NagA) [QOH87311.1]
CE11 (1): IGX36_19965 (LpxC) [QOH87804.1]
CEnc (1): IGX36_11095 (ChbG) [QOH90520.1]
CBM34+GH13 (1): IGX36_18440 (MalZ) [QOH87544.1]
CBM48+GH13 (2): IGX36_01500 (GlgX) [QOH88834.1]; IGX36_01495 (GlgB) [QOH88833.1]
CBM50 (4): IGX36_05260 (NlpD) [QOH89508.1]; IGX36_04485 [QOH89376.1]; IGX36_05670 (KbP) [QOH89582.1]; IGX36_10455 (MepM) [QOH90403.1]